MapMan bin: RNA processing > ribonuclease activities
Species: Fragaria vesca
Database: MapMan bin assignment (PLAZA 5.0)
Identifier: 16.6
Parent bin: RNA processing
Child terms with annotated genes: RNA processing > ribonuclease activities > endoribonuclease (RNase Z) (3); RNA processing > ribonuclease activities > protein-only ribonuclease (RNase P) (3); RNA processing > ribonuclease activities > RNA-dependent RNase P complex (12)

RNA processing > ribonuclease activities > endoribonuclease (RNase Z) (3):
- FvH4_5g15380
- FvH4_6g31990
- FvH4_6g41771

RNA processing > ribonuclease activities > protein-only ribonuclease (RNase P) (3):
FvH4_3g24550, FvH4_4g29971, FvH4_1g04370

RNA processing > ribonuclease activities > RNA-dependent RNase P complex (12):
FvH4_6g37350, FvH4_2g38031, FvH4_1g27070, FvH4_3g34550, FvH4_2g19311, FvH4_5g02380, FvH4_1g26230, FvH4_2g13290, FvH4_6g15400, FvH4_4g36830, FvH4_7g33290, FvH4_1g23910
